Organism: Mus musculus (translated from human by orthology)
Evidence: text mining, prediction, high-throughput screens or automatic expansion of pathway diagrams; not curated as such by hand

Text-mined or predicted regulation:
1. Transcription factors without a cited paper, each regulates transcription of [this gene product]: Fos, Prdm14 [PAZAR, DoRothEA confidence D]

Target: Atp5f1c
Identifier: Q91VR2
Protein name: ATP synthase F(1) complex subunit gamma, mitochondrial